A KEGG organism pathway
Organism: Desulfovibrio fairfieldensis (Prokaryotes > Bacteria > Thermodesulfobacteriota > Desulfovibrio)
Projected from a reference pathway through KEGG orthologs, so not all of it need apply to this organism.

Reactions
L-Aspartate => 4-Phospho-L-aspartate. ATP + L-Aspartate <=> ADP + 4-Phospho-L-aspartate (R00480, EC 2.7.2.4). Catalysed by aspartate kinase: AXF13_06065.
Sulfate => Adenylyl sulfate. ATP + Sulfate <=> Diphosphate + Adenylyl sulfate (R00529, EC 2.7.7.4). Catalysed by sulfate adenylyltransferase: sat (AXF13_00310).
Pyruvate + L-Aspartate 4-semialdehyde => (2S,4S)-4-Hydroxy-2,3,4,5-tetrahydrodipicolinate. L-Aspartate 4-semialdehyde + Pyruvate <=> (2S,4S)-4-Hydroxy-2,3,4,5-tetrahydrodipicolinate + H2O (R10147, EC 4.3.3.7). Catalysed by 4-hydroxy-tetrahydrodipicolinate synthase: AXF13_02290.
(2S,4S)-4-Hydroxy-2,3,4,5-tetrahydrodipicolinate => 2,3,4,5-Tetrahydrodipicolinate. 2,3,4,5-Tetrahydrodipicolinate + NAD+ + H2O <=> (2S,4S)-4-Hydroxy-2,3,4,5-tetrahydrodipicolinate + NADH + H+ (R04198, EC 1.17.1.8). Catalysed by 4-hydroxy-tetrahydrodipicolinate reductase: AXF13_05570.
(2S,4S)-4-Hydroxy-2,3,4,5-tetrahydrodipicolinate => 2,3,4,5-Tetrahydrodipicolinate. 2,3,4,5-Tetrahydrodipicolinate + NADP+ + H2O <=> (2S,4S)-4-Hydroxy-2,3,4,5-tetrahydrodipicolinate + NADPH + H+ (R04199, EC 1.17.1.8). Catalysed by 4-hydroxy-tetrahydrodipicolinate reductase: AXF13_05570.
(S)-4-Hydroxymandelate => 4-Hydroxyphenylglyoxylate. (S)-4-Hydroxymandelate + Oxygen <=> 4-Hydroxyphenylglyoxylate + Hydrogen peroxide (R06633, EC 1.1.3.46). Catalysed by 4-hydroxymandelate oxidase: AXF13_09095.

Other genes on the map
AXF13_12750: aspartate-semialdehyde dehydrogenase [K00133; EC 1.2.1.11]

The pathway described above: Monobactam biosynthesis - Desulfovibrio fairfieldensis
KEGG pathway dfi00261
Class: Metabolism > Biosynthesis of other secondary metabolites
